Organism: Velazquezella soli. Proteins placed by automatic annotation (unreviewed entries).

Sub-pathway: xanthine from guanine
Step 1 of 1: guanine deaminase (EC 3.5.4.3). Genes: F4695_000526 (A0A7X0JI37)
  guanine + H2O + H(+) = xanthine + NH4(+) [RHEA:14665]

Pathway: guanine degradation (purine metabolism) in Velazquezella soli.
